Organism: Lawsonia intracellularis PHE/MN1-00. Proteins placed by automatic annotation (unreviewed entries).

Sub-pathway: (S)-tetrahydrodipicolinate from L-aspartate
Step 1 of 4: aspartate kinase (EC 2.7.2.4). Genes: lysC (LI1003, Q1MPM0)
  L-aspartate + ATP = 4-phospho-L-aspartate + ADP [RHEA:23776]
Step 2 of 4: aspartate-semialdehyde dehydrogenase (EC 1.2.1.11). Genes: asd (LI0951, Q1MPS2)
  L-aspartate 4-semialdehyde + phosphate + NADP(+) = 4-phospho-L-aspartate + NADPH + H(+) [RHEA:24284]

Sub-pathway: DL-2,6-diaminopimelate from LL-2,6-diaminopimelate
Step 1 of 1: diaminopimelate epimerase (EC 5.1.1.7). Genes: dapF (LI0895, Q1MPX8)
  (2S,6S)-2,6-diaminopimelate = meso-2,6-diaminopimelate [RHEA:15393]

Sub-pathway: L-lysine from DL-2,6-diaminopimelate
Step 1 of 1: diaminopimelate decarboxylase (EC 4.1.1.20). Genes: lysA (LI0553, Q1MQX0)
  meso-2,6-diaminopimelate + H(+) = L-lysine + CO2 [RHEA:15101]

Pathway: L-lysine biosynthesis via DAP pathway (amino-acid biosynthesis) in Lawsonia intracellularis PHE/MN1-00.
